Lipoprotein biosynthesis (N-acyl transfer) in Alteromonas aestuariivivens

Class: Protein modification. Proteins placed by automatic annotation (unreviewed entries).

Member: apolipoprotein N-acyltransferase (EC 2.3.1.269). Genes: lnt (DXV75_12795, A0A3D8M4A3)
  N-terminal S-1,2-diacyl-sn-glyceryl-L-cysteinyl-[lipoprotein] + a glycerophospholipid = N-acyl-S-1,2-diacyl-sn-glyceryl-L-cysteinyl-[lipoprotein] + a 2-acyl-sn-glycero-3-phospholipid + H(+) [RHEA:48228]
